A KEGG organism pathway
Organism: Leptogranulimonas caecicola (Prokaryotes > Bacteria > Actinomycetota > Leptogranulimonas)
Genes are placed on KEGG's reference pathway by orthology. The organism may not use every step.

Reactions
- D-Fructose 6-phosphate <=> D-Mannose 6-phosphate. D-Mannose 6-phosphate <=> D-Fructose 6-phosphate (R00772, EC 5.3.1.8). Catalysed by mannose-6-phosphate isomerase: pmi_1 (ATTO_01500), manA (ATTO_10700).
- D-Fructose => D-Fructose 6-phosphate. ATP + D-Fructose <=> ADP + D-Fructose 6-phosphate (R00760, EC 2.7.1.4). Catalysed by fructokinase: ATTO_11940.
- D-Fructose 6-phosphate => D-Fructose 1,6-bisphosphate. ATP + D-Fructose 6-phosphate <=> ADP + D-Fructose 1,6-bisphosphate (R00756, EC 2.7.1.11). Catalysed by ATP-dependent phosphofructokinase / diphosphate-dependent phosphofructokinase: pfp (ATTO_15750), pfkA3 (ATTO_16420).
- D-Fructose 1,6-bisphosphate => D-Fructose 6-phosphate. D-Fructose 1,6-bisphosphate + H2O <=> D-Fructose 6-phosphate + Orthophosphate (R00762, EC 3.1.3.11). Catalysed by fructose-1,6-bisphosphatase III: fbp (ATTO_07540).
- D-Fructose 6-phosphate <=> D-Fructose 1,6-bisphosphate. Diphosphate + D-Fructose 6-phosphate <=> Orthophosphate + D-Fructose 1,6-bisphosphate (R00764, EC 2.7.1.90). Catalysed by ATP-dependent phosphofructokinase / diphosphate-dependent phosphofructokinase: pfp, pfkA3.
- D-Fructose 1,6-bisphosphate <=> D-Glyceraldehyde 3-phosphate. D-Fructose 1,6-bisphosphate <=> Glycerone phosphate + D-Glyceraldehyde 3-phosphate (R01068, EC 4.1.2.13). Catalysed by fructose-bisphosphate aldolase, class II: ATTO_13640.
- D-Glyceraldehyde 3-phosphate <=> Glycerone phosphate (R01015, EC 5.3.1.1). Catalysed by triosephosphate isomerase (TIM): tpiA (ATTO_06590).
- D-Fructose 1-phosphate <=> Glycerone phosphate + D-Glyceraldehyde (R02568, EC 4.1.2.13). Catalysed by fructose-bisphosphate aldolase, class II: ATTO_13640.
- D-Fructose 1-phosphate => D-Fructose 1,6-bisphosphate. ATP + D-Fructose 1-phosphate <=> ADP + D-Fructose 1,6-bisphosphate (R13203, EC 2.7.1.56). Catalysed by 1-phosphofructokinase: fruK (ATTO_09090).
- D-Fructose => D-Fructose 1-phosphate. Protein N(pi)-phospho-L-histidine + D-Fructose <=> Protein histidine + D-Fructose 1-phosphate (R03232, EC 2.7.1.202). Catalysed by fructose PTS system EIIA component: ATTO_11440; fructose PTS system EIIB component: ATTO_02480; fructose PTS system EIIBC or EIIC component: ATTO_02570, ATTO_04310.
- D-Mannose => D-Mannose 6-phosphate. Protein N(pi)-phospho-L-histidine + D-Mannose <=> Protein histidine + D-Mannose 6-phosphate (R02630, EC 2.7.1.191). Catalysed by mannose PTS system EIIAB component: manX (ATTO_11230); mannose PTS system EIIC component: ATTO_01520, ATTO_11220; mannose PTS system EIID component: ptnd (ATTO_11210).
- L-Rhamnulose 1-phosphate => (S)-Lactaldehyde + Glycerone phosphate. L-Rhamnulose 1-phosphate <=> Glycerone phosphate + (S)-Lactaldehyde (R02263, EC 4.1.2.19). Catalysed by rhamnulose-1-phosphate aldolase: rhaD (ATTO_00490).
- D-Allose 6-phosphate <=> D-Allulose 6-phosphate (R09030, EC 5.3.1.6). Catalysed by ribose 5-phosphate isomerase B: ATTO_01910.
- D-Allulose 6-phosphate <=> D-Fructose 6-phosphate (R09031, EC 5.1.3.-). Catalysed by D-allulose-6-phosphate 3-epimerase: ATTO_02470.
- beta-L-Fucopyranose => L-Fucono-1,5-lactone. beta-L-Fucopyranose + NADP+ <=> L-Fucono-1,5-lactone + NADPH + H+ (R13105, EC 1.1.1.435). Catalysed by L-fucose dehydrogenase: fabG (ATTO_12990).

The pathway described above: Fructose and mannose metabolism - Leptogranulimonas caecicola
KEGG pathway lcal00051
Class: Metabolism > Carbohydrate metabolism
